Organism: Marinobacter segnicrescens. Proteins placed by automatic annotation (unreviewed entries).

Member: gamma-glutamyltransferase (EC 2.3.2.2); glutathione gamma-glutamate hydrolase (EC 3.4.19.13). Genes: SAMN04487962_101218 (A0A1H9YKN3)
  an N-terminal (5-L-glutamyl)-[peptide] + an alpha-amino acid = 5-L-glutamyl amino acid + an N-terminal L-alpha-aminoacyl-[peptide] [RHEA:23904]
  an S-substituted glutathione + H2O = an S-substituted L-cysteinylglycine + L-glutamate [RHEA:59468]
  glutathione + H2O = L-cysteinylglycine + L-glutamate [RHEA:28807]

Pathway: glutathione metabolism (sulfur metabolism) in Marinobacter segnicrescens.
